# RNA polymerase - Pseudomonas siliginis
KEGG pathway psii03020
Organism: Pseudomonas siliginis (Prokaryotes > Bacteria > other Gammaproteobacteria > Pseudomonas)
Projected from a reference pathway through KEGG orthologs, so not all of it need apply to this organism.
Only part of this genome's gene assignments is listed here.
Class: Genetic Information Processing > Transcription

## Genes
- rpoA (NF676_24170): DNA-directed RNA polymerase subunit alpha [K03040; EC 2.7.7.6]
- rpoB (NF676_24330): DNA-directed RNA polymerase subunit beta [K03043; EC 2.7.7.6]
- rpoC (NF676_24325): DNA-directed RNA polymerase subunit beta' [K03046; EC 2.7.7.6]
- rpoZ (NF676_26740): DNA-directed RNA polymerase subunit omega [K03060; EC 2.7.7.6]
